A KEGG organism pathway
Organism: Allobrachymonas wangyanguii (Prokaryotes > Bacteria > Betaproteobacteria > Allobrachymonas)
Derived from the reference map by orthology, which does not show that the pathway is active here.
Only part of this genome's gene assignments is listed here.

[Reaction sequence 1]
1. L-Serine => O-Acetyl-L-serine. L-Serine + Acetyl-CoA <=> O-Acetyl-L-serine + CoA (R00586, EC 2.3.1.30). Catalysed by serine O-acetyltransferase: cysE (ACI3EV_09120).
2. O-Acetyl-L-serine + Hydrogen sulfide => L-Cysteine. O-Acetyl-L-serine + Hydrogen sulfide <=> L-Cysteine + Acetate (R00897, EC 2.5.1.47). Catalysed by cysteine synthase: cysK (ACI3EV_01920).

[Further reactions]
Sulfate <=> Adenylyl sulfate. ATP + Sulfate <=> Diphosphate + Adenylyl sulfate (R00529, EC 2.7.7.4). Catalysed by sulfate adenylyltransferase subunit 2: cysD (ACI3EV_04860).
3-(Methylthio)propanoate => 3-(Methylthio)propanoyl-CoA. ATP + 3-(Methylthio)propanoate + CoA <=> AMP + Diphosphate + 3-(Methylthio)propanoyl-CoA (R10820, EC 6.2.1.44). Catalysed by 3-(methylthio)propionyl---CoA ligase: ACI3EV_06195.
Thiosulfate => Sulfate. Thiosulfate + 5 H2O + 8 Ferricytochrome c <=> 2 Sulfate + 8 Ferrocytochrome c + 10 H+ (R10151). Catalysed by sulfur-oxidizing protein SoxZ: soxZ (ACI3EV_05160).
Tetrathionate => Thiosulfate. Tetrathionate + 2 e- <=> 2 Thiosulfate (R10150). Catalysed by tetrathionate reductase subunit C: nrfD (ACI3EV_10140).

[Other genes on the map]
cysT (ACI3EV_08580): sulfate/thiosulfate transport system permease protein [K02046]

This pathway is Sulfur metabolism - Allobrachymonas wangyanguii.
KEGG pathway bwn00920
Class: Metabolism > Energy metabolism

[Modules complete in this genome]
Cysteine biosynthesis, serine => cysteine (M00021)
